Organism: Suhomyces tanzawaensis NRRL Y-17324. Proteins placed by automatic annotation (unreviewed entries).

Sub-pathway: L-kynurenine from L-tryptophan
Step 2 of 2: arylformamidase (EC 3.5.1.9). Genes: BNA7 (CANTADRAFT_101738, A0A1E4SEB7)
  N-formyl-L-kynurenine + H2O = L-kynurenine + formate + H(+) [RHEA:13009]

Pathway: L-tryptophan degradation via kynurenine pathway (amino-acid degradation) in Suhomyces tanzawaensis NRRL Y-17324.
